One subsystem of AGORA2 Actinomyces urogenitalis DSM 15434, a genome-scale metabolic model of Actinomyces urogenitalis DSM 15434, version 2.01: 9 reactions and 8 genes.

reaction | equation | compartment | EC | gene rule | PMID
5aizc decarboxylase | 5-amino-1-(5-phospho-D-ribosyl)imidazole-4-carboxylate + H+ => 5-amino-1-(5-phospho-D-ribosyl)imidazole + CO2 | cytosol | 4.1.1.21 | (g.1979.peg.505 and g.1979.peg.145) or g.1979.peg.145 or g.1979.peg.505 | -
Adenosine Deaminase | Adenosine + H2O + H+ => Inosine + Ammonium | cytosol | 3.5.4.4 | g.1979.peg.1138 | -
Purine-Nucleoside Phosphorylase (Inosine) | Inosine + phosphate <=> Hypoxanthine + alpha-D-Ribose 1-phosphate | cytosol | 2.4.2.1, 2.4.2.15 | g.1979.peg.1735 or g.1979.peg.1098 or g.1979.peg.730 | -
Purine-Nucleoside Phosphorylase (Deoxyinosine) | Deoxyinosine + phosphate <=> 2-Deoxy-D-ribose 1-phosphate + Hypoxanthine | cytosol | 2.4.2.1, 2.4.2.4 | g.1979.peg.1098 or g.1979.peg.730 or g.1979.peg.1735 | -
Purine-Nucleoside Phosphorylase (Deoxyadenosine) | 2-deoxyadenosine + phosphate <=> 2-Deoxy-D-ribose 1-phosphate + Adenine | cytosol | 2.4.2.1 | g.1979.peg.1735 or g.1979.peg.1098 or g.1979.peg.730 | -
Purine-Nucleoside Phosphorylase (Deoxyguanosine) | Deoxyguanosine + phosphate <=> 2-Deoxy-D-ribose 1-phosphate + Guanine | cytosol | 2.4.2.1, 2.4.2.4 | g.1979.peg.1735 or g.1979.peg.1098 or g.1979.peg.730 | -
Guanine Deaminase | Guanine + H2O + H+ => Ammonium + Xanthine | cytosol | 3.5.4.3 | g.1979.peg.1138 | -
xanthine phosphoribosyltransferase | 5-Phospho-alpha-D-ribose 1-diphosphate + Xanthine => Diphosphate + Xanthosine 5-phosphate | cytosol | 2.4.2.22, 2.4.2.8 | g.1979.peg.1820 or g.1979.peg.390 | -
Purine-Nucleoside Phosphorylase (Guanosine) | Guanosine + phosphate <=> Guanine + alpha-D-Ribose 1-phosphate | cytosol | 2.4.2.1, 2.4.2.15 | g.1979.peg.1735 or g.1979.peg.730 or g.1979.peg.1098 | -

Genes: g.1979.peg.505, g.1979.peg.145, g.1979.peg.1138, g.1979.peg.1735, g.1979.peg.1098, g.1979.peg.730, g.1979.peg.1820, g.1979.peg.390

Subsystem: Purine catabolism